EMBL GEMs Spiroplasma kunkelii CR2 3x: Methionine Metabolism
Organism: Spiroplasma kunkelii CR2 3x
5 reactions and 4 genes.
The model file names no subsystems; reactions are grouped by the subsystem or pathway that their identifiers have in BiGG, VMH, KEGG or MetaCyc, so a group may be only a fragment of its pathway.

1. Adenosylhomocysteinase, EC 3.3.1.1
   S-Adenosyl-L-homocysteine + H2O <=> Adenosine + L-Homocysteine  (cytosol)

2. METS, EC 2.1.1.13
   5-Methyltetrahydrofolate + L-Homocysteine => L-Methionine + 5,6,7,8-Tetrahydrofolate  (cytosol)

3. Methionine adenosyltransferase, EC 2.5.1.6
   ATP + H2O + L-Methionine => S-Adenosyl-L-methionine + Phosphate + Diphosphate  (cytosol)
   Genes: WP_053391449.1

4. Cytosine 5 methyltransferase, EC 2.1.1.37
   S-Adenosyl-L-methionine + Cytosine <=> S-Adenosyl-L-homocysteine + H+ + 5-Methylcytosine  (cytosol)
   Genes: WP_053391526.1

5. S-adenosylhomocysteine nucleosidase, EC 3.2.2.9
   S-Adenosyl-L-homocysteine + H2O => Adenine + S-Ribosyl-L-homocysteine  (cytosol)
   Genes: WP_053391007.1 or WP_053391135.1